Organism: Polaribacter gangjinensis. Proteins placed by automatic annotation (unreviewed entries).

Other members. Genes: efp (BTO13_04040, A0A2S7WA73)

Pathway: polypeptide chain elongation (protein biosynthesis) in Polaribacter gangjinensis.
